Gut microbiome atlas model msp_0382: Transport
Organism: unclassified Lachnospiraceae (metagenomic species pangenome msp_0382)
165 reactions.
The model file names no subsystems; reactions are grouped by the subsystem or pathway that their identifiers have in BiGG, VMH, KEGG or MetaCyc, so a group may be only a fragment of its pathway.

1. t_Cl
   Cl- [boundary] <-> Cl- [cytosol]

2. t_Sulfate
   Sulfate [boundary] <-> Sulfate [cytosol]

3. t_Cu2+
   Cu2+ [boundary] <-> Cu2+ [cytosol]

4. t_Mg
   Mg [boundary] <-> Mg [cytosol]

5. t_Ca2+
   Ca2+ [boundary] <-> Ca2+ [cytosol]

6. t_NH3
   NH3 [boundary] <-> NH3 [cytosol]

7. t_H2O
   H2O [boundary] <-> H2O [cytosol]

8. t_Biomass
   Biomass [boundary] <-> Biomass [cytosol]

9. t_Butyrate
   Butyrate [boundary] <-> Butyrate [cytosol]

10. t_D-Lactate
   D-Lactate [boundary] <-> D-Lactate [cytosol]

11. t_Ethanol
   Ethanol [boundary] <-> Ethanol [cytosol]

12. t_Formate
   Formate [boundary] <-> Formate [cytosol]

13. t_H2
   H2 [boundary] <-> H2 [cytosol]

14. t_L-Lactate
   L-Lactate [boundary] <-> L-Lactate [cytosol]

15. t_Nitrite
   Nitrite [boundary] <-> Nitrite [cytosol]

16. t_Phosphate
   Phosphate [boundary] <-> Phosphate [cytosol]

17. t_Propionate
   Propionate [boundary] <-> Propionate [cytosol]

18. t_O2
   O2 [boundary] <-> O2 [cytosol]

19. t_D-Glucose
   D-Glucose [boundary] <-> D-Glucose [cytosol]

20. t_CO2
   CO2 [boundary] <-> CO2 [cytosol]

21. t_Acetate
   Acetate [boundary] <-> Acetate [cytosol]

22. t_Succinate
   Succinate [boundary] <-> Succinate [cytosol]

23. t_(S,S)-2,3-Butanediol
   (S,S)-2,3-Butanediol [boundary] <-> (S,S)-2,3-Butanediol [cytosol]

24. t_H2S
   H2S [boundary] <-> H2S [cytosol]

25. t_Fe2
   Fe2+ [boundary] <-> Fe2+ [cytosol]

26. t_fe3
   fe3 [boundary] <-> fe3 [cytosol]

27. t_Acetaldehyde
   Acetaldehyde [boundary] <-> Acetaldehyde [cytosol]

28. t_Adenosine
   Adenosine [boundary] <-> Adenosine [cytosol]

29. t_AMP
   AMP [boundary] <-> AMP [cytosol]

30. t_Amylotriose
   Amylotriose [boundary] <-> Amylotriose [cytosol]

31. t_BIOT
   BIOT [boundary] <-> BIOT [cytosol]

32. t_Choline
   Choline [boundary] <-> Choline [cytosol]

33. t_Cytidine
   Cytidine [boundary] <-> Cytidine [cytosol]

34. t_Cytosine
   Cytosine [boundary] <-> Cytosine [cytosol]

35. t_DAlanine
   D-Alanine [boundary] <-> D-Alanine [cytosol]

36. t_Deoxyadenosine
   Deoxyadenosine [boundary] <-> Deoxyadenosine [cytosol]

37. t_Deoxycytidine
   Deoxycytidine [boundary] <-> Deoxycytidine [cytosol]

38. t_Deoxyguanosine
   Deoxyguanosine [boundary] <-> Deoxyguanosine [cytosol]

39. t_Deoxyinosine
   Deoxyinosine [boundary] <-> Deoxyinosine [cytosol]

40. t_Deoxyuridine
   Deoxyuridine [boundary] <-> Deoxyuridine [cytosol]

41. t_DRibose
   D-Ribose [boundary] <-> D-Ribose [cytosol]

42. t_DSerine
   D-Serine [boundary] <-> D-Serine [cytosol]

43. t_Glycerol
   Glycerol [boundary] <-> Glycerol [cytosol]

44. t_GSH
   GSH [boundary] <-> GSH [cytosol]

45. t_Guanine
   Guanine [boundary] <-> Guanine [cytosol]

46. t_H2S2O3
   H2S2O3 [boundary] <-> H2S2O3 [cytosol]

47. t_Heme
   Heme [boundary] <-> Heme [cytosol]

48. t_Homocysteine
   Homocysteine [boundary] <-> Homocysteine [cytosol]

49. t_HYXN
   HYXN [boundary] <-> HYXN [cytosol]

50. t_Inosine
   Inosine [boundary] <-> Inosine [cytosol]

51. t_LACT
   LACT [boundary] <-> LACT [cytosol]

52. t_LAlanine
   L-Alanine [boundary] <-> L-Alanine [cytosol]

53. t_LArabinose
   L-Arabinose [boundary] <-> L-Arabinose [cytosol]

54. t_LArginine
   L-Arginine [boundary] <-> L-Arginine [cytosol]

55. t_LAsparagine
   L-Asparagine [boundary] <-> L-Asparagine [cytosol]

56. t_LAspartate
   L-Aspartate [boundary] <-> L-Aspartate [cytosol]

57. t_LCysteine
   L-Cysteine [boundary] <-> L-Cysteine [cytosol]

58. t_LGlutamate
   L-Glutamate [boundary] <-> L-Glutamate [cytosol]

59. t_LGlutamine
   L-Glutamine [boundary] <-> L-Glutamine [cytosol]

60. t_LHistidine
   L-Histidine [boundary] <-> L-Histidine [cytosol]

61. t_LInositol
   L-Inositol [boundary] <-> L-Inositol [cytosol]

62. t_LIsoleucine
   L-Isoleucine [boundary] <-> L-Isoleucine [cytosol]

63. t_LLeucine
   L-Leucine [boundary] <-> L-Leucine [cytosol]

64. t_LLysine
   L-Lysine [boundary] <-> L-Lysine [cytosol]

65. t_LMethionine
   L-Methionine [boundary] <-> L-Methionine [cytosol]

66. t_LPhenylalanine
   L-Phenylalanine [boundary] <-> L-Phenylalanine [cytosol]

67. t_LThreonine
   L-Threonine [boundary] <-> L-Threonine [cytosol]

68. t_LTryptophan
   L-Tryptophan [boundary] <-> L-Tryptophan [cytosol]

69. t_LTyrosine
   L-Tyrosine [boundary] <-> L-Tyrosine [cytosol]

70. t_LValine
   L-Valine [boundary] <-> L-Valine [cytosol]

71. t_Maltose
   Maltose [boundary] <-> Maltose [cytosol]

72. t_Niacin
   Niacin [boundary] <-> Niacin [cytosol]

73. t_Ornithine
   Ornithine [boundary] <-> Ornithine [cytosol]

74. t_PPi
   PPi [boundary] <-> PPi [cytosol]

75. t_Pyridoxol
   Pyridoxol [boundary] <-> Pyridoxol [cytosol]

76. t_XAN
   XAN [boundary] <-> XAN [cytosol]

77. t_(R)3Hydroxybutanoate
   (R)-3-Hydroxybutanoate [boundary] <-> (R)-3-Hydroxybutanoate [cytosol]

78. t_1,3Propanediol
   1,3-Propanediol [boundary] <-> 1,3-Propanediol [cytosol]

79. t_5Deoxyadenosine
   5'-Deoxyadenosine [boundary] <-> 5'-Deoxyadenosine [cytosol]

80. t_Acetoacetate
   Acetoacetate [boundary] <-> Acetoacetate [cytosol]

81. t_Calomide
   Calomide [boundary] <-> Calomide [cytosol]

82. t_Cbl
   Cbl [boundary] <-> Cbl [cytosol]

83. t_Citrate
   Citrate [boundary] <-> Citrate [cytosol]

84. t_CysGly
   Cys-Gly [boundary] <-> Cys-Gly [cytosol]

85. t_Dulcose
   Dulcose [boundary] <-> Dulcose [cytosol]

86. t_Glycine
   Glycine [boundary] <-> Glycine [cytosol]

87. t_Glycolaldehyde
   Glycolaldehyde [boundary] <-> Glycolaldehyde [cytosol]

88. t_LProline
   L-Proline [boundary] <-> L-Proline [cytosol]

89. t_Maltohexaose
   Maltohexaose [boundary] <-> Maltohexaose [cytosol]

90. t_Methanol
   Methanol [boundary] <-> Methanol [cytosol]

91. t_NAcetylDglucosamine
   N-Acetyl-D-glucosamine [boundary] <-> N-Acetyl-D-glucosamine [cytosol]

92. t_PM
   PM [boundary] <-> PM [cytosol]

93. t_Putrescine
   Putrescine [boundary] <-> Putrescine [cytosol]

94. t_Pyridoxal
   Pyridoxal [boundary] <-> Pyridoxal [cytosol]

95. t_Riboflavin
   Riboflavin [boundary] <-> Riboflavin [cytosol]

96. t_Sorbitol
   Sorbitol [boundary] <-> Sorbitol [cytosol]

97. t_Spermidine
   Spermidine [boundary] <-> Spermidine [cytosol]

98. t_Sucrose
   Sucrose [boundary] <-> Sucrose [cytosol]

99. t_Taurine
   Taurine [boundary] <-> Taurine [cytosol]

100. t_Thiamin
   Thiamin [boundary] <-> Thiamin [cytosol]

101. t_Thyminose
   Thyminose [boundary] <-> Thyminose [cytosol]

102. t_TRHL
   TRHL [boundary] <-> TRHL [cytosol]

103. t_Tryptamine
   Tryptamine [boundary] <-> Tryptamine [cytosol]

104. t_Tyramine
   Tyramine [boundary] <-> Tyramine [cytosol]

105. t_Uracil
   Uracil [boundary] <-> Uracil [cytosol]

106. t_Uridine
   Uridine [boundary] <-> Uridine [cytosol]

107. t_Mn2+
   Mn2+ [boundary] <-> Mn2+ [cytosol]

108. t_Formaldehyde
   Formaldehyde [boundary] <-> Formaldehyde [cytosol]

109. t_Fumarate
   Fumarate [boundary] <-> Fumarate [cytosol]

110. t_Oxidized glutathione
   Oxidized glutathione [boundary] <-> Oxidized glutathione [cytosol]

111. t_Adenine
   Adenine [boundary] <-> Adenine [cytosol]

112. t_Nicotinamide
   Nicotinamide [boundary] <-> Nicotinamide [cytosol]

113. t_4-Hydroxybenzoate
   4-Hydroxybenzoate [boundary] <-> 4-Hydroxybenzoate [cytosol]

114. t_Co2+
   Co2+ [boundary] <-> Co2+ [cytosol]

115. t_D-Arabinose
   D-Arabinose [boundary] <-> D-Arabinose [cytosol]

116. t_D-Glutamate
   D-Glutamate [boundary] <-> D-Glutamate [cytosol]

117. t_Chorismate
   Chorismate [boundary] <-> Chorismate [cytosol]

118. t_Folate
   Folate [boundary] <-> Folate [cytosol]

119. t_N-Acetyl-D-mannosamine
   N-Acetyl-D-mannosamine [boundary] <-> N-Acetyl-D-mannosamine [cytosol]

120. t_Siroheme
   Siroheme [boundary] <-> Siroheme [cytosol]

121. t_Selenate
   Selenate [boundary] <-> Selenate [cytosol]

122. t_Menaquinone 7
   Menaquinone 7 [boundary] <-> Menaquinone 7 [cytosol]

123. NADH dehydrogenase (menaquinone-7 & 4 protons), EC 1.6.5.3
   NADH [cytosol] + 5 H+ [cytosol] + Menaquinone 7 [cytosol] -> NAD [cytosol] + mql7 [cytosol] + 4 H+ [extracellularC]

124. NADH dehydrogenase (Menaquinone 7 & 2 protons)
   NADH [cytosol] + 3 H+ [cytosol] + Menaquinone 7 [cytosol] -> NAD [cytosol] + mql7 [cytosol] + 2 H+ [extracellularC]

125. t_2-Demethylmenaquinone 8
   2-Demethylmenaquinone 8 [boundary] <-> 2-Demethylmenaquinone 8 [cytosol]

126. NADH dehydrogenase (demethylmenaquinone-8 & 3 protons) (periplasm), EC 1.6.5.3
   NADH [cytosol] + 2-Demethylmenaquinone 8 [cytosol] + H+ [extracellularC] -> NAD [cytosol] + 2-Demethylmenaquinol 8 [cytosol]

127. NADH dehydrogenase (demethylmenaquinone-8 & 2.8 protons), EC 1.6.5.3
   NADH [cytosol] + 3.8 H+ [cytosol] + 2-Demethylmenaquinone 8 [cytosol] -> NAD [cytosol] + 2-Demethylmenaquinol 8 [cytosol] + 2.8 H+ [extracellularC]

128. t_Menaquinone 8
   Menaquinone 8 [boundary] <-> Menaquinone 8 [cytosol]

129. NADH dehydrogenase (menaquinone-8 & 3 protons) (periplasm), EC 1.6.5.3
   NADH [cytosol] + 4 H+ [cytosol] + Menaquinone 8 [cytosol] -> NAD [cytosol] + Menaquinol 8 [cytosol] + 3 H+ [extracellularC]

130. NADH dehydrogenase (menaquinone-8 & 2 protons), EC 1.6.5.3
   NADH [cytosol] + 3 H+ [cytosol] + Menaquinone 8 [cytosol] -> NAD [cytosol] + Menaquinol 8 [cytosol] + 2 H+ [extracellularC]

131. t_Ubiquinone-8
   Ubiquinone-8 [boundary] <-> Ubiquinone-8 [cytosol]

132. t_2-Oxobutyrate
   2-Oxobutyrate [boundary] <-> 2-Oxobutyrate [cytosol]

133. t_3MOP
   3MOP [boundary] <-> 3MOP [cytosol]

134. t_ABEE
   ABEE [boundary] <-> ABEE [cytosol]

135. t_Neu5Ac
   Neu5Ac [boundary] <-> Neu5Ac [cytosol]

136. t_Glycerol-3-phosphate
   Glycerol-3-phosphate [boundary] <-> Glycerol-3-phosphate [cytosol]

137. t_H+
   H+ [boundary] <-> H+ [cytosol]

138. t_indol
   indol [boundary] <-> indol [cytosol]

139. t_Nicotinamide ribonucleotide
   Nicotinamide ribonucleotide [boundary] <-> Nicotinamide ribonucleotide [cytosol]

140. t_PAN
   PAN [boundary] <-> PAN [cytosol]

141. t_Pyridoxal phosphate
   Pyridoxal phosphate [boundary] <-> Pyridoxal phosphate [cytosol]

142. t_Zn2+
   Zn2+ [boundary] <-> Zn2+ [cytosol]

143. t_1,2-Diacyl-sn-glycerol dioctadecanoyl
   1,2-Diacyl-sn-glycerol dioctadecanoyl [boundary] <-> 1,2-Diacyl-sn-glycerol dioctadecanoyl [cytosol]

144. t_meso-2,6-Diaminopimelate
   meso-2,6-Diaminopimelate [boundary] <-> meso-2,6-Diaminopimelate [cytosol]

145. t_L-Serine
   L-Serine [boundary] <-> L-Serine [cytosol]

146. t_D-Fructose
   D-Fructose [boundary] <-> D-Fructose [cytosol]

147. t_D-Mannose
   D-Mannose [boundary] <-> D-Mannose [cytosol]

148. t_L-Rhamnose
   L-Rhamnose [boundary] <-> L-Rhamnose [cytosol]

149. t_beta D-Galactose
   beta D-Galactose [boundary] <-> beta D-Galactose [cytosol]

150. t_L-Fucose
   L-Fucose [boundary] <-> L-Fucose [cytosol]

151. t_Arabinan
   Arabinan [boundary] <-> Arabinan [cytosol]

152. t_Starch
   Starch [boundary] <-> Starch [cytosol]

153. t_octanoate
   octanoate [boundary] <-> octanoate [cytosol]

154. t_Melibiose
   Melibiose [boundary] <-> Melibiose [cytosol]

155. t_Amylose
   Amylose [boundary] <-> Amylose [cytosol]

156. t_Raffinose_Melitose
   Melitose [boundary] <-> Melitose [cytosol]

157. t_Isovaleric_acid
   Isovaleric acid [boundary] <-> Isovaleric acid [cytosol]

158. t_H2O2
   H2O2 [boundary] <-> H2O2 [cytosol]

159. t_Nitric_oxide
   NO [boundary] <-> NO [cytosol]

160. NADH dehydrogenase (ubiquinone-8 & 3 protons) (periplasm), EC 1.6.5.3
   NADH [cytosol] + 4 H+ [cytosol] + Ubiquinone-8 [cytosol] -> NAD [cytosol] + Ubiquinol-8 [cytosol] + 3 H+ [extracellularC]

161. NADH:ubiquinone oxidoreductase, EC 1.6.5.3, 1.6.99.3
   QH2 [cytosol] -> Q [cytosol] + 2 H+ [extracellularC]

162. NADH dehydrogenase (ubiquinone-8 & 4 protons), EC 1.6.5.3
   NADH [cytosol] + 5 H+ [cytosol] + Ubiquinone-8 [cytosol] -> NAD [cytosol] + Ubiquinol-8 [cytosol] + 4 H+ [extracellularC]

163. NADH dehydrogenase (methylmenaquinone-7 & 4 protons), EC 1.6.5.3
   NADH [cytosol] + 5 H+ [cytosol] + methylmenaquinone 7 [cytosol] -> NAD [cytosol] + methymenaquinol 7 [cytosol] + 4 H+ [extracellularC]

164. NADH dehydrogenase (ubiquinone-8 & 3.5 protons), EC 1.6.5.3
   NADH [cytosol] + 4.5 H+ [cytosol] + Ubiquinone-8 [cytosol] -> NAD [cytosol] + Ubiquinol-8 [cytosol] + 3.5 H+ [extracellularC]

165. t_Sulfite
   Sulfite [boundary] <-> Sulfite [cytosol]